Mismatch repair - Peribacillus butanolivorans
KEGG pathway pbut03430
Organism: Peribacillus butanolivorans (Prokaryotes > Bacteria > Bacilli > Peribacillus)
The steps and any description are KEGG's general ones. This genome's genes are matched to them by orthology.
Class: Genetic Information Processing > Replication and repair

[Genes]
* mutS (DTO10_21030): DNA mismatch repair protein MutS [K03555]
* DTO10_04805: endonuclease MutS2 [K07456]
* DTO10_07380: endonuclease MutS2 [K07456]
* DTO10_21035: DNA mismatch repair endonuclease MutL [K03572]
* DTO10_06610: restriction endonuclease [K03573]
* DTO10_01085: DNA helicase [K03657; EC 5.6.2.4]
* DTO10_06705: helicase [K03657; EC 5.6.2.4]
* pcrA (DTO10_13840): DNA helicase PcrA [K03657; EC 5.6.2.4]
* DTO10_18855: ATP-dependent helicase [K03657; EC 5.6.2.4]
* DTO10_02995: exodeoxyribonuclease VII large subunit [K03601; EC 3.1.11.6]
* DTO10_02990: exodeoxyribonuclease VII small subunit [K03602; EC 3.1.11.6]
* recJ (DTO10_04195): single-stranded-DNA-specific exonuclease RecJ [K07462; EC 3.1.-.-]
* ssb (DTO10_10525): single-stranded DNA-binding protein [K03111]
* ssb (DTO10_11635): single-stranded DNA-binding protein [K03111]
* DTO10_05100: DNA polymerase III subunit alpha [K02337; EC 2.7.7.7]
* DTO10_20780: PolC-type DNA polymerase III [K03763; EC 2.7.7.7]
* DTO10_11725: DNA polymerase III subunit beta [K02338; EC 2.7.7.7]
* DTO10_11835: DNA polymerase III subunit gamma/tau [K02343; EC 2.7.7.7]
* DTO10_03615: DNA polymerase III subunit delta [K02340; EC 2.7.7.7]
* DTO10_11910: DNA polymerase III subunit delta' [K02341; EC 2.7.7.7]
* DTO10_00600: DNA polymerase III subunit epsilon [K02342; EC 2.7.7.7]
* DTO10_13845: NAD-dependent DNA ligase LigA [K01972; EC 6.5.1.2]
